MapMan bin: Chromatin organisation > nucleosome remodeling > INO80 chromatin remodeling complex > component IES6
Species: Chenopodium quinoa
Database: MapMan bin assignment (PLAZA 5.0)
Identifier: 12.4.3.4
Parent bin: Chromatin organisation > nucleosome remodeling > INO80 chromatin remodeling complex

Genes assigned to this bin (5):
AUR62010013 AUR62021421 AUR62010905 LOC110738972 AUR62015152
